Pyridoxal 5'-phosphate salvage in Ogataea arabinofermentans

Class: Cofactor metabolism. Proteins placed by automatic annotation (unreviewed entries).

Other members. Genes: CANARDRAFT_6860 (A0A1E4T3S1)
